A KEGG organism pathway
Organism: Burkholderia contaminans (Prokaryotes > Bacteria > Betaproteobacteria > Burkholderia)
Derived from the reference map by orthology, which does not show that the pathway is active here.

## Reaction sequence 1
Step 1: Pyruvate + Thiamin diphosphate => 2-(alpha-Hydroxyethyl)thiamine diphosphate. Pyruvate + Thiamin diphosphate <=> 2-(alpha-Hydroxyethyl)thiamine diphosphate + CO2 (R00014, EC 1.2.4.1). Catalysed by pyruvate dehydrogenase E1 component: aceE (NL30_02600), aceE (NL30_12090).
Step 2: 2-(alpha-Hydroxyethyl)thiamine diphosphate + Enzyme N6-(lipoyl)lysine <=> [Dihydrolipoyllysine-residue acetyltransferase] S-acetyldihydrolipoyllysine + Thiamin diphosphate (R03270, EC 1.2.4.1). Catalysed by pyruvate dehydrogenase E1 component: aceE.
Step 3: [Dihydrolipoyllysine-residue acetyltransferase] S-acetyldihydrolipoyllysine <=> Acetyl-CoA + Enzyme N6-(dihydrolipoyl)lysine. Acetyl-CoA + Enzyme N6-(dihydrolipoyl)lysine <=> CoA + [Dihydrolipoyllysine-residue acetyltransferase] S-acetyldihydrolipoyllysine (R02569, EC 2.3.1.12). Catalysed by pyruvate dehydrogenase E2 component (dihydrolipoyllysine-residue acetyltransferase): NL30_12095, NL30_13645.
Alternative to steps 1-3: Pyruvate => Acetyl-CoA. Pyruvate + CoA + NAD+ <=> Acetyl-CoA + CO2 + NADH + H+ (R00209, EC 1.2.1.104). Catalysed by pyruvate dehydrogenase E1 component: aceE; dihydrolipoyl dehydrogenase: NL30_09465, NL30_12100, NL30_00035; pyruvate dehydrogenase E2 component (dihydrolipoyllysine-residue acetyltransferase): NL30_12095, NL30_13645.
Step 4: Enzyme N6-(dihydrolipoyl)lysine <=> Enzyme N6-(lipoyl)lysine. Enzyme N6-(dihydrolipoyl)lysine + NAD+ <=> Enzyme N6-(lipoyl)lysine + NADH + H+ (R07618, EC 1.8.1.4). Catalysed by dihydrolipoyl dehydrogenase: NL30_09465, NL30_12100, NL30_00035.

## Reaction sequence 2
Step 1: Acetyl-CoA <=> Acetyl phosphate. Acetyl-CoA + Orthophosphate <=> CoA + Acetyl phosphate (R00230, EC 2.3.1.8). Catalysed by phosphate acetyltransferase: NL30_23095, NL30_32105, NL30_06715.
Step 2: Acetyl phosphate <=> Acetate. ATP + Acetate <=> ADP + Acetyl phosphate (R00315, EC 2.7.2.1). Catalysed by acetate kinase: NL30_23090, NL30_32130.

## Reaction sequence 3
Step 1: Phosphoenolpyruvate + CO2 => Oxaloacetate. Orthophosphate + Oxaloacetate <=> H2O + Phosphoenolpyruvate + CO2 (R00345, EC 4.1.1.31). Catalysed by phosphoenolpyruvate carboxylase: NL30_30375.
Step 2: Oxaloacetate <=> (S)-Malate. (S)-Malate + NAD+ <=> Oxaloacetate + NADH + H+ (R00342, EC 1.1.1.37). Catalysed by malate dehydrogenase: NL30_07535.

## Further reactions
(S)-Malate <=> Pyruvate + CO2. (S)-Malate + NADP+ <=> Pyruvate + CO2 + NADPH + H+ (R00216, EC 1.1.1.40). Catalysed by malate dehydrogenase (oxaloacetate-decarboxylating)(NADP+): NL30_23225, NL30_20940, NL30_18270.
Pyruvate <=> Phosphoenolpyruvate. ATP + Pyruvate + H2O <=> AMP + Phosphoenolpyruvate + Orthophosphate (R00199, EC 2.7.9.2). Catalysed by pyruvate, water dikinase: NL30_32310, NL30_12790.
Phosphoenolpyruvate => Pyruvate. ATP + Pyruvate <=> ADP + Phosphoenolpyruvate (R00200, EC 2.7.1.40). Catalysed by pyruvate kinase: NL30_26205.
Acetyl phosphate => Acetate. Acetyl phosphate + H2O <=> Acetate + Orthophosphate (R00317, EC 3.6.1.7). Catalysed by acylphosphatase: NL30_17545.
Acetate <=> Acetyl adenylate. ATP + Acetate <=> Diphosphate + Acetyl adenylate (R00316, EC 6.2.1.1). Catalysed by acetyl-CoA synthetase: NL30_00605, NL30_25515, NL30_01435, NL30_33335, NL30_33430, NL30_09090.
Acetyl adenylate <=> Acetyl-CoA. Acetyl adenylate + CoA <=> AMP + Acetyl-CoA (R00236, EC 6.2.1.1). Catalysed by acetyl-CoA synthetase: NL30_00605, NL30_25515, NL30_01435, NL30_33335, NL30_33430, NL30_09090.
Acetyl-CoA => Acetoacetyl-CoA. 2 Acetyl-CoA <=> CoA + Acetoacetyl-CoA (R00238, EC 2.3.1.9). Catalysed by acetyl-CoA C-acetyltransferase: NL30_13880, NL30_04035, NL30_04065, NL30_13280, NL30_33330, NL30_33420, NL30_26950, NL30_31590, NL30_31790.
Acetyl-CoA => (S)-Malate. (S)-Malate + CoA <=> Acetyl-CoA + H2O + Glyoxylate (R00472, EC 2.3.3.9). Catalysed by malate synthase: NL30_12545, NL30_17955.
Pyruvate => Oxaloacetate. ATP + Pyruvate + HCO3- <=> ADP + Orthophosphate + Oxaloacetate (R00344, EC 6.4.1.1). Catalysed by pyruvate carboxylase: NL30_33305.
Pyruvate => Acetate. Pyruvate + Ubiquinone + H2O <=> Acetate + Ubiquinol + CO2 (R03145, EC 1.2.5.1). Catalysed by pyruvate dehydrogenase (quinone): NL30_24045.
Acetate <=> Acetyl-CoA. Succinyl-CoA + Acetate <=> Acetyl-CoA + Succinate (R10343, EC 2.8.3.18). Catalysed by succinyl-CoA:acetate CoA-transferase: NL30_06345.
Acetyl-CoA => Malonyl-CoA. ATP + Acetyl-CoA + HCO3- <=> ADP + Orthophosphate + Malonyl-CoA (R00742, EC 6.4.1.2). Catalysed by acetyl-CoA carboxylase, biotin carboxylase subunit: NL30_21070; acetyl-CoA carboxylase carboxyl transferase subunit alpha: NL30_12400; acetyl-CoA carboxylase carboxyl transferase subunit beta: NL30_07385; acetyl-CoA carboxylase biotin carboxyl carrier protein: NL30_21065.
Acetyl-CoA => alpha-Isopropylmalate. alpha-Isopropylmalate + CoA <=> Acetyl-CoA + 3-Methyl-2-oxobutanoic acid + H2O (R01213, EC 2.3.3.13). Catalysed by 2-isopropylmalate synthase: NL30_24460, NL30_29340, NL30_27155.
(R)-Lactate => Pyruvate. (R)-Lactate + 2 Ferricytochrome c <=> Pyruvate + 2 Ferrocytochrome c + 2 H+ (R00197, EC 1.1.2.4). Catalysed by D-lactate dehydrogenase (cytochrome): NL30_12035.
(R)-Lactate <=> Pyruvate. (R)-Lactate + NAD+ <=> Pyruvate + NADH + H+ (R00704, EC 1.1.1.28). Catalysed by D-lactate dehydrogenase: NL30_11660.
Phosphoenolpyruvate => Pyruvate. Nucleoside triphosphate + Pyruvate <=> NDP + Phosphoenolpyruvate (R02320, EC 2.7.1.40). Catalysed by pyruvate kinase: NL30_26205.
Oxaloacetate <=> Phosphoenolpyruvate. GTP + Oxaloacetate <=> GDP + Phosphoenolpyruvate + CO2 (R00431, EC 4.1.1.32). Catalysed by phosphoenolpyruvate carboxykinase (GTP): NL30_04355.
Oxaloacetate <=> Phosphoenolpyruvate. ITP + Oxaloacetate <=> IDP + Phosphoenolpyruvate + CO2 (R00726, EC 4.1.1.32). Catalysed by phosphoenolpyruvate carboxykinase (GTP): NL30_04355.
(S)-Malate <=> Fumarate. (S)-Malate <=> Fumarate + H2O (R01082, EC 4.2.1.2). Catalysed by fumarate hydratase, class I: NL30_25500; fumarate hydratase, class II: NL30_10210.
(S)-Malate <=> Oxaloacetate. (S)-Malate + FAD <=> Oxaloacetate + FADH2 (R01257, EC 1.1.5.4). Catalysed by malate dehydrogenase (quinone): NL30_24515.
Ethanol <=> Acetaldehyde. Ethanol + NADP+ <=> Acetaldehyde + NADPH + H+ (R00746, EC 1.1.1.2). Catalysed by alcohol dehydrogenase (NADP+): NL30_28650.
Acetaldehyde <=> Acetyl-CoA. Acetaldehyde + CoA + NAD+ <=> Acetyl-CoA + NADH + H+ (R00228, EC 1.2.1.10). Catalysed by acetaldehyde dehydrogenase: NL30_34155; acetaldehyde/propanal dehydrogenase: NL30_24595, NL30_04135.
Acetaldehyde <=> Acetate. Acetaldehyde + NAD+ + H2O <=> Acetate + NADH + H+ (R00710, EC 1.2.1.3). Catalysed by aldehyde dehydrogenase (NAD+): NL30_31885, NL30_34255, NL30_30345, NL30_14055, NL30_32385, NL30_23590, NL30_33230, NL30_34185.
Acetaldehyde <=> Acetate. Acetaldehyde + NADP+ + H2O <=> Acetate + NADPH + H+ (R00711, EC 1.2.1.-). Catalysed by aldehyde dehydrogenase: NL30_18825.
Ethanol <=> Acetaldehyde. Ethanol + NAD+ <=> Acetaldehyde + NADH + H+ (R00754, EC 1.1.1.1). Catalysed by S-(hydroxymethyl)glutathione dehydrogenase / alcohol dehydrogenase: NL30_26090; alcohol dehydrogenase, propanol-preferring: NL30_32165, NL30_04430.
(R)-S-Lactoylglutathione => (R)-Lactate. (R)-S-Lactoylglutathione + H2O <=> Glutathione + (R)-Lactate (R01736, EC 3.1.2.6). Catalysed by hydroxyacylglutathione hydrolase: NL30_09230, NL30_18445.
(R)-Lactaldehyde <=> Methylglyoxal. (R)-Lactaldehyde + NAD+ <=> Methylglyoxal + NADH + H+ (R02527, EC 1.1.1.79). Catalysed by glyoxylate/hydroxypyruvate reductase: NL30_27885, NL30_32455.
(R)-S-Lactoylglutathione <=> Methylglyoxal. (R)-S-Lactoylglutathione <=> Glutathione + Methylglyoxal (R02530, EC 4.4.1.5). Catalysed by lactoylglutathione lyase: NL30_26615.
Ethanol <=> Acetaldehyde. Ethanol + 2 Ferricytochrome c <=> 2 Ferrocytochrome c + Acetaldehyde + 2 H+ (R05198, EC 1.1.2.8). Catalysed by alcohol dehydrogenase (cytochrome c): NL30_00625.
Ethanol => Acetaldehyde. Ethanol + Ubiquinone <=> Acetaldehyde + Ubiquinol (R09479, EC 1.1.5.5). Catalysed by alcohol dehydrogenase (quinone), cytochrome c subunit: NL30_05860, NL30_04770.

## Other genes on the map
NL30_14190: bifunctional glyoxylate/hydroxypyruvate reductase B [K00090; EC 1.1.1.79, 1.1.1.81, 1.1.1.215]
NL30_10135: 2-hydroxyacid dehydrogenase [K00090; EC 1.1.1.79, 1.1.1.81, 1.1.1.215]

Name of this pathway: Pyruvate metabolism - Burkholderia contaminans
KEGG pathway bcon00620
Class: Metabolism > Carbohydrate metabolism

## Modules complete in this genome
Phosphate acetyltransferase-acetate kinase pathway, acetyl-CoA => acetate (M00579)
CAM (Crassulacean acid metabolism), dark (M00168)
Pyruvate oxidation, pyruvate => acetyl-CoA (M00307)
